Organism: Oropetium thomaeum
Source: MapMan bin assignment (PLAZA 5.0)

Genes assigned to this bin (3):
- Ot_Chr1_g28120
- Ot_Chr1_gn31316
- Ot_Chr9_g13789

MapMan bin: Protein biosynthesis > organelle machinery > plastidial ribosome > small ribosomal subunit proteome > component psRPS21 or mtRPS21
Identifier: 17.7.2.2.21
Parent bin: Protein biosynthesis > organelle machinery > plastidial ribosome > small ribosomal subunit proteome
